14 > 3 > 3 > 5 > 1 > 5
Solanum tuberosum, MapMan bin assignment (Mercator4 v7, UniTato)

Identifier: 14.3.3.5.1.5
Parent bin: 14 > 3 > 3 > 5 > 1

Genes assigned to this bin (1):
- Soltu.DM.02G017840
